Triacylglycerol biosynthesis in Embleya hyalina

Class: Glycerolipid metabolism. Proteins placed by automatic annotation (unreviewed entries).

Member: diacylglycerol O-acyltransferase (EC 2.3.1.20). Genes: EHYA_01510 (A0A401YH19), EHYA_09110 (A0A401Z3A8)
  an acyl-CoA + a 1,2-diacyl-sn-glycerol = a triacyl-sn-glycerol + CoA [RHEA:10868]
Other members. Genes: EHYA_00820 (A0A401YF32)
